(R)-mevalonate biosynthesis in Methanococcus maripaludis S2

Class: Metabolic intermediate biosynthesis. Proteins placed by automatic annotation (unreviewed entries).

Sub-pathway: (R)-mevalonate from acetyl-CoA
Step 3 of 3: hydroxymethylglutaryl-CoA reductase (NADPH) (EC 1.1.1.34). Genes: hmgA (MMP0087, Q6M131)
  (R)-mevalonate + 2 NADP(+) + CoA = (3S)-3-hydroxy-3-methylglutaryl-CoA + 2 NADPH + 2 H(+) [RHEA:15989]
